One subsystem of Gut microbiome atlas model msp_0753, a genome-scale metabolic model of unclassified Muribaculaceae (metagenomic species pangenome msp_0753): 16 reactions.
The model file names no subsystems; reactions are grouped by the subsystem or pathway that their identifiers have in BiGG, VMH, KEGG or MetaCyc, so a group may be only a fragment of its pathway.

1. (R)-Mevalonate:NAD+ oxidoreductase (CoA-acetylating), EC 1.1.1.88
   2 NAD + CoA + Mevalonic acid <-> 2 NADH + 2 H+ + HMG-CoA  (cytosol)

2. ATP:(R)-5-phosphomevalonate phosphotransferase, EC 2.7.4.2
   ATP + 5-phosphomevalonate <-> ADP + 5-diphosphomevalonate  (cytosol)

3. ATP:(R)-5-diphosphomevalonate carboxy-lyase (dehydrating), EC 4.1.1.33
   ATP + 5-diphosphomevalonate -> ADP + Phosphate + CO2 + Isopentenyldiphosphate  (cytosol)

4. Isopentenyl-diphosphate delta3-delta2-isomerase, EC 5.3.3.2
   Isopentenyldiphosphate <-> DMAPP  (cytosol)

5. Dimethylallyl-diphosphate:isopentenyl-diphosphate, EC 2.5.1.1, 2.5.1.10, 2.5.1.29
   Isopentenyldiphosphate + DMAPP -> PPi + Geranyldiphosphate  (cytosol)

6. Geranyl-diphosphate:isopentenyl-diphosphate geranyltrans-transferase, EC 2.5.1.1, 2.5.1.10, 2.5.1.29
   Isopentenyldiphosphate + Geranyldiphosphate -> PPi + Farnesyldiphosphate  (cytosol)

7. trans,trans-Farnesyl-diphosphate:isopentenyl-diphosphate, EC 2.5.1.29
   Isopentenyldiphosphate + Farnesyldiphosphate -> PPi + Geranylgeranyl diphosphate  (cytosol)

8. decaprenyl synthase, EC 2.5.1.91
   7 Isopentenyldiphosphate + Farnesyldiphosphate -> 7 PPi + all trans Decaprenyl diphosphate  (cytosol)

9. di-trans,poly-cis-Decaprenyl-diphosphate:isopentenyl-diphosphate, EC 2.5.1.31
   7 Isopentenyldiphosphate + trans,trans,cis-Geranylgeranyl diphosphate -> 7 PPi + Bactoprenyl diphosphate  (cytosol)

10. CTP: 2-C-Methyl-D-erythritol 4-phosphate cytidylyltransferase, EC 2.7.7.60
   CTP + 2-C-methyl-D-erythritol4-phosphate <-> PPi + 4--cytidine5-diphospho-2-C-methyl-D-erythritol  (cytosol)

11. ATP: 4-(Cytidine 5'-diphospho)-2-C-methyl-D-erythritol, EC 2.7.1.148
   ATP + 4--cytidine5-diphospho-2-C-methyl-D-erythritol <-> ADP + 2-phospho-4--cytidine5-diphospho-2-C-methyl-D-erythritol  (cytosol)

12. 2-Phospho-4-(cytidine 5'-diphospho)-2-C-methyl-D-erythritol, EC 4.6.1.12
   CMP + 2-C-methyl-D-erythritol2-4-cyclodiphosphate -> 2-phospho-4--cytidine5-diphospho-2-C-methyl-D-erythritol  (cytosol)

13. 1-Deoxy-D-xylulose-5-phosphate isomeroreductase, EC 1.1.1.267
   NADP + 2-C-methyl-D-erythritol4-phosphate <-> NADPH + H+ + 1-deoxy-D-xylulose5-phosphate  (cytosol)

14. (E)-4-hydroxy-3-methylbut-2-en-1-yl-diphosphate:oxidized ferredoxinoxidoreductase (hydrating), EC 1.17.7.1
   2-C-methyl-D-erythritol2-4-cyclodiphosphate + 2 Reducedferredoxin <-> H2O + 1-Hydroxy-2-methyl-2-butenyl 4-diphosphate + 2 Oxidizedferredoxin  (cytosol)

15. isopentenyl-diphosphate:NAD(P)+ oxidoreductase, EC 1.17.1.2
   NADPH + H+ + 1-Hydroxy-2-methyl-2-butenyl 4-diphosphate -> H2O + NADP + Isopentenyldiphosphate  (cytosol)

16. 1-hydroxy-2-methyl-2-(E)-butenyl 4-diphosphate reductase (dmpp), EC 1.17.1.2
   NADH + H+ + 1-Hydroxy-2-methyl-2-butenyl 4-diphosphate -> H2O + NAD + DMAPP  (cytosol)

Subsystem: Terpenoid backbone biosynthesis